A KEGG organism pathway
Organism: Chromobacterium paludis (Prokaryotes > Bacteria > Betaproteobacteria > Chromobacterium)
Genes are placed on KEGG's reference pathway by orthology. The organism may not use every step.

## Reactions
* L-Methionine => S-Adenosyl-L-methionine. Orthophosphate + Diphosphate + S-Adenosyl-L-methionine <=> ATP + L-Methionine + H2O (R00177, EC 2.5.1.6). Catalysed by S-adenosylmethionine synthetase: FYK34_00490.
* 3-Dehydroshikimate => 3,5-Dehydroshikimate. 3-Dehydroshikimate + NADP+ <=> 3,5-Dehydroshikimate + NADPH + H+ (R12885, EC 1.1.1.25). Catalysed by shikimate dehydrogenase: aroE (FYK34_12420).

The pathway described above: Biosynthesis of various plant secondary metabolites - Chromobacterium paludis
KEGG pathway chrm00999
Class: Metabolism > Biosynthesis of other secondary metabolites
